A KEGG organism pathway
Organism: Pasteurellaceae bacterium NI1060 (Prokaryotes > Bacteria > other Gammaproteobacteria > unclassified Pasteurellaceae)
Derived from the reference map by orthology, which does not show that the pathway is active here.
Only part of this genome's gene assignments is listed here.

[Genes]
  AC062_0583: ribonuclease III [K03685; EC 3.1.26.3]
  AC062_0270: oligoribonuclease [K13288; EC 3.1.-.-]

Name of this pathway: Ribosome biogenesis in eukaryotes - Pasteurellaceae bacterium NI1060
KEGG pathway pban03008
Class: Genetic Information Processing > Translation
